A KEGG organism pathway
Organism: Elizabethkingia anophelis NUHP1 (Prokaryotes > Bacteria > Bacteroidota > Elizabethkingia)
Genes are placed on KEGG's reference pathway by orthology. The organism may not use every step.

## Reactions
D-Glucose 1-phosphate => dTDP-glucose. dTTP + D-Glucose 1-phosphate <=> Diphosphate + dTDP-glucose (R02328, EC 2.7.7.24). Catalysed by glucose-1-phosphate thymidylyltransferase: BD94_3273.
dTDP-glucose => dTDP-4-oxo-6-deoxy-D-glucose. dTDP-glucose <=> dTDP-4-oxo-6-deoxy-D-glucose + H2O (R06513, EC 4.2.1.46). Catalysed by dTDP-glucose 4,6-dehydratase: BD94_3274.

This pathway is Acarbose and validamycin biosynthesis - Elizabethkingia anophelis NUHP1.
KEGG pathway eao00525
Class: Metabolism > Biosynthesis of other secondary metabolites
